Pathway: Chloroalkane and chloroalkene degradation - Neoasaia chiangmaiensis
KEGG pathway nch00625
Organism: Neoasaia chiangmaiensis (Prokaryotes > Bacteria > Alphaproteobacteria > Neoasaia)
The steps and any description are KEGG's general ones. This genome's genes are matched to them by orthology.
Class: Metabolism > Xenobiotics biodegradation and metabolism

Reactions:
trans-3-Chloro-2-propene-1-ol => trans-3-Chloroallyl aldehyde. trans-3-Chloro-2-propene-1-ol + NAD+ <=> trans-3-Chloroallyl aldehyde + NADH + H+ (R05233, EC 1.1.1.1). Catalysed by S-(hydroxymethyl)glutathione dehydrogenase / alcohol dehydrogenase: A0U93_03985; alcohol dehydrogenase, propanol-preferring: A0U93_07480.
cis-3-Chloro-2-propene-1-ol => cis-3-Chloroallyl aldehyde. cis-3-Chloro-2-propene-1-ol + NAD+ <=> cis-3-Chloroallyl aldehyde + NADH + H+ (R05234, EC 1.1.1.1). Catalysed by S-(hydroxymethyl)glutathione dehydrogenase / alcohol dehydrogenase: A0U93_03985; alcohol dehydrogenase, propanol-preferring: A0U93_07480.
